DTDP-L-rhamnose biosynthesis in Microvirga makkahensis

Class: Carbohydrate biosynthesis. Proteins placed by automatic annotation (unreviewed entries).

Member: dTDP-4-dehydrorhamnose 3,5-epimerase (EC 5.1.3.13). Genes: rfbC (GR328_15840, A0A7X3SPV8), rfbC (GR328_20160, A0A7X3SR26)
  dTDP-4-dehydro-6-deoxy-alpha-D-glucose = dTDP-4-dehydro-beta-L-rhamnose [RHEA:16969]
Member: dTDP-4-dehydrorhamnose reductase (EC 1.1.1.133). Genes: GR328_07475 (A0A7X3MQF0), GR328_12715 (A0A7X3MS99), rfbD (GR328_21540, A0A7X3MVQ4)
  dTDP-beta-L-rhamnose + NADP(+) = dTDP-4-dehydro-beta-L-rhamnose + NADPH + H(+) [RHEA:21796]
